Pathway: Starch and sucrose metabolism - Borreliella americana
KEGG pathway bame00500
Organism: Borreliella americana (Prokaryotes > Bacteria > Spirochaetota > Borreliella)
Derived from the reference map by orthology, which does not show that the pathway is active here.
Class: Metabolism > Carbohydrate metabolism

## Reactions
- D-Glucose 1-phosphate => UDP-glucose. UTP + D-Glucose 1-phosphate <=> Diphosphate + UDP-glucose (R00289, EC 2.7.7.9). Catalysed by UTP--glucose-1-phosphate uridylyltransferase: QIA01_00015, QIA01_01020.
- Starch => D-Glucose 1-phosphate. Starch + Orthophosphate <=> Amylose + D-Glucose 1-phosphate (R02111, EC 2.4.1.1). Catalysed by 4-alpha-glucanotransferase: malQ (QIA01_00805).
- D-Glucose 6-phosphate <=> D-Fructose 6-phosphate (R00771, EC 5.3.1.9). Catalysed by glucose-6-phosphate isomerase: QIA01_03675.
- alpha,alpha-Trehalose => alpha,alpha'-Trehalose 6-phosphate. alpha,alpha-Trehalose + Protein N(pi)-phospho-L-histidine <=> alpha,alpha'-Trehalose 6-phosphate + Protein histidine (R02780, EC 2.7.1.201). Catalysed by sugar PTS system EIIA component: crr (QIA01_02775).
- Cellobiose => 6-Phospho-beta-D-glucosyl-(1,4)-D-glucose. Protein N(pi)-phospho-L-histidine + Cellobiose <=> Protein histidine + 6-Phospho-beta-D-glucosyl-(1,4)-D-glucose (R11172, EC 2.7.1.205). Catalysed by cellobiose PTS system EIIA component: QIA01_04280; cellobiose PTS system EIIB component: QIA01_04285; cellobiose PTS system EIIC component: celB (QIA01_04275).
- Maltose => Maltose 6'-phosphate. Protein N(pi)-phospho-L-histidine + Maltose <=> Protein histidine + Maltose 6'-phosphate (R04111, EC 2.7.1.208). Catalysed by sugar PTS system EIIA component: crr; maltose/glucose PTS system EIICB component: QIA01_00570, QIA01_03245, QIA01_04385.
- Maltose => D-Glucose + Amylose. Amylose + n D-Glucose <=> n Maltose (R05196, EC 2.4.1.25). Catalysed by 4-alpha-glucanotransferase: malQ.
